UMP biosynthesis via de novo pathway in Eubacterium oxidoreducens

Class: Pyrimidine metabolism. Proteins placed by automatic annotation (unreviewed entries).

Sub-pathway: (S)-dihydroorotate from bicarbonate
Step 1 of 3: carbamoyl-phosphate synthase (glutamine-hydrolyzing) (EC 6.3.5.5); glutaminase (EC 3.5.1.2). Genes: carA (SAMN02910417_01334, A0A1G6BC11)
  hydrogencarbonate + L-glutamine + 2 ATP + H2O = carbamoyl phosphate + L-glutamate + 2 ADP + phosphate + 2 H(+) [RHEA:18633]
  L-glutamine + H2O = L-glutamate + NH4(+) [RHEA:15889]
Step 1 of 3: carbamoyl-phosphate synthase (glutamine-hydrolyzing) (EC 6.3.5.5); carbamoyl-phosphate synthase (ammonia) (EC 6.3.4.16). Genes: carB (SAMN02910417_01333, A0A1G6BBL4), SAMN02910417_01669 (A0A1G6BNJ5)
  hydrogencarbonate + L-glutamine + 2 ATP + H2O = carbamoyl phosphate + L-glutamate + 2 ADP + phosphate + 2 H(+) [RHEA:18633]
  hydrogencarbonate + NH4(+) + 2 ATP = carbamoyl phosphate + 2 ADP + phosphate + 2 H(+) [RHEA:18029]
Step 2 of 3: aspartate carbamoyltransferase (EC 2.1.3.2). Genes: pyrB (SAMN02910417_01623, A0A1G6BM08)
  carbamoyl phosphate + L-aspartate = N-carbamoyl-L-aspartate + phosphate + H(+) [RHEA:20013]
Step 3 of 3: dihydroorotase (EC 3.5.2.3). Genes: pyrC (SAMN02910417_01385, A0A1G6BCZ9)
  (S)-dihydroorotate + H2O = N-carbamoyl-L-aspartate + H(+) [RHEA:24296]

Sub-pathway: orotate from (S)-dihydroorotate (NAD(+) route)
Step 1 of 1: dihydroorotate dehydrogenase (NAD(+)) (EC 1.3.1.14). Genes: pyrD (SAMN02910417_01382, A0A1G6BCV6)
  (S)-dihydroorotate + NAD(+) = orotate + NADH + H(+) [RHEA:13513]
  (S)-dihydroorotate + A = orotate + AH2 [RHEA:18073]

Sub-pathway: UMP from orotate
Step 1 of 2: orotate phosphoribosyltransferase (EC 2.4.2.10). Genes: pyrE (SAMN02910417_01381, A0A1G6BCX1)
  orotidine 5'-phosphate + diphosphate = orotate + 5-phospho-alpha-D-ribose 1-diphosphate [RHEA:10380]
Step 2 of 2: orotidine-5'-phosphate decarboxylase (EC 4.1.1.23). Genes: pyrF (SAMN02910417_01384, A0A1G6BCT2)
  orotidine 5'-phosphate + H(+) = UMP + CO2 [RHEA:11596]

Not placed at a step:
Other members. Genes: pyrK (SAMN02910417_01383, A0A1G6BCY0)
